Organism: Cryobacterium gelidum. Proteins placed by automatic annotation (unreviewed entries).

Sub-pathway: L-valine from pyruvate
Step 1 of 4: acetolactate synthase (EC 2.2.1.6). Genes: E3T50_01585 (A0A4R9B2B4), ilvN (E3T50_01580, A0A4V3IUL5)
  2 pyruvate + H(+) = (2S)-2-acetolactate + CO2 [RHEA:25249]
Step 2 of 4: ketol-acid reductoisomerase (NADP(+)) (EC 1.1.1.86); ketol-acid reductoisomerase [NAD(P)(+)] (EC 1.1.1.383). Genes: ilvC (E3T50_01575, A0A4R9B047)
  (2R)-2,3-dihydroxy-3-methylbutanoate + NADP(+) = (2S)-2-acetolactate + NADPH + H(+) [RHEA:22068]
  (2R,3R)-2,3-dihydroxy-3-methylpentanoate + NADP(+) = (S)-2-ethyl-2-hydroxy-3-oxobutanoate + NADPH + H(+) [RHEA:13493]
Step 3 of 4: dihydroxy-acid dehydratase (EC 4.2.1.9). Genes: ilvD (E3T50_01590, A0A4R9B083)
  (2R)-2,3-dihydroxy-3-methylbutanoate = 3-methyl-2-oxobutanoate + H2O [RHEA:24809]
  (2R,3R)-2,3-dihydroxy-3-methylpentanoate = (S)-3-methyl-2-oxopentanoate + H2O [RHEA:27694]
Step 4 of 4: branched-chain-amino-acid transaminase (EC 2.6.1.42). Genes: E3T50_01520 (A0A4R9B034)
  L-isoleucine + 2-oxoglutarate = (S)-3-methyl-2-oxopentanoate + L-glutamate [RHEA:24801]
  L-valine + 2-oxoglutarate = 3-methyl-2-oxobutanoate + L-glutamate [RHEA:24813]
  L-leucine + 2-oxoglutarate = 4-methyl-2-oxopentanoate + L-glutamate [RHEA:18321]

Pathway: L-valine biosynthesis (amino-acid biosynthesis) in Cryobacterium gelidum.
